Glycerol degradation via glycerol kinase pathway in Aneurinibacillus danicus

Class: Polyol metabolism. Proteins placed by automatic annotation (unreviewed entries).

Sub-pathway: sn-glycerol 3-phosphate from glycerol
Step 1 of 1: glycerol kinase (EC 2.7.1.30). Genes: glpK (ADA01nite_22300, A0A511V791)
  glycerol + ATP = sn-glycerol 3-phosphate + ADP + H(+) [RHEA:21644]

Sub-pathway: glycerone phosphate from sn-glycerol 3-phosphate (anaerobic route)
Step 1 of 1: glycerol-3-phosphate dehydrogenase (EC 1.1.5.3). Genes: glpD (ADA01nite_22310, A0A511V970)
  a quinone + sn-glycerol 3-phosphate = dihydroxyacetone phosphate + a quinol [RHEA:18977]
